Calvin cycle in Ancylobacter novellus DSM 506

Class: Carbohydrate biosynthesis. Proteins placed by automatic annotation (unreviewed entries).

Member: fructose-bisphosphate aldolase (EC 4.1.2.13). Genes: Snov_0427 (D7A342)
  beta-D-fructose 1,6-bisphosphate = D-glyceraldehyde 3-phosphate + dihydroxyacetone phosphate [RHEA:14729]
